# Aminobenzoate degradation - Pseudomonas simiae PCL1751
KEGG pathway pfw00627
Organism: Pseudomonas simiae PCL1751 (Prokaryotes > Bacteria > other Gammaproteobacteria > Pseudomonas)
The steps and any description are KEGG's general ones. This genome's genes are matched to them by orthology.
Class: Metabolism > Xenobiotics biodegradation and metabolism

Anthranilate degradation, anthranilate => catechol (module M00637, complete in this genome):
1) Anthranilate => Catechol. Anthranilate + Oxygen + NADH + H+ <=> Catechol + Ammonia + CO2 + NAD+ (R00823, EC 1.14.12.1). Catalysed by anthranilate 1,2-dioxygenase (deaminating, decarboxylating) large subunit: PF1751_v1c46450; anthranilate 1,2-dioxygenase (deaminating, decarboxylating) small subunit: PF1751_v1c46460; anthranilate 1,2-dioxygenase reductase component: antC (PF1751_v1c46470). Alternatively: Anthranilate + Oxygen + NADPH + H+ <=> Catechol + Ammonia + CO2 + NADP+ (R00825, EC 1.14.12.1). Catalysed by anthranilate 1,2-dioxygenase (deaminating, decarboxylating) large subunit: PF1751_v1c46450; anthranilate 1,2-dioxygenase (deaminating, decarboxylating) small subunit: PF1751_v1c46460; anthranilate 1,2-dioxygenase reductase component: antC.

Further reactions:
- Phenol => 4-Hydroxybenzoate. 4-Hydroxybenzoate <=> Phenol + CO2 (R01238, EC 4.1.1.61). Catalysed by flavin prenyltransferase: PF1751_v1c48540.
- Crotonoyl-CoA => (S)-3-Hydroxybutanoyl-CoA. (S)-3-Hydroxybutanoyl-CoA <=> Crotonoyl-CoA + H2O (R03026, EC 4.2.1.17). Catalysed by enoyl-CoA hydratase: PF1751_v1c26990.
- Benzonitrile => Benzoate. Benzonitrile + 2 H2O <=> Benzoate + Ammonia (R05591, EC 3.5.5.1). Catalysed by nitrilase: PF1751_v1c23720.
- Benzonitrile => Benzamide. Benzonitrile + H2O <=> Benzamide (R05596, EC 4.2.1.84). Catalysed by nitrile hydratase subunit alpha: nthA (PF1751_v1c35570); nitrile hydratase subunit beta: nthB (PF1751_v1c35580).
- Benzamide => Benzoate. Benzamide + H2O <=> Benzoate + Ammonia (R05590, EC 3.5.1.4). Catalysed by amidase: amiE (PF1751_v1c21960), PF1751_v1c28870, PF1751_v1c35560, PF1751_v1c42820.

Modules complete in this genome:
- Anthranilate degradation, anthranilate => catechol (M00637)
